Purine nucleoside salvage in Legionella massiliensis

Class: Purine metabolism. Proteins placed by automatic annotation (unreviewed entries).

Other members. Genes: xapA (BN59_03499, A0A078L1T0)
